Path2Models BMID000000141857: Selenocompound metabolism
Organism: Exiguobacterium sp. (strain ATCC BAA-1283 / AT1b)
6 reactions and 10 genes.
The model assigns no subsystems; reactions are grouped by the KEGG pathway of their KEGG reaction, so a group may be only a fragment of its pathway. Arrows are two-way because the pipeline did not curate directions.

1. Hydrogen selenide:NADP+ oxidoreductase (MNXR15372_i), EC 1.8.1.2, 1.8.1.9
   2 H(+) + 3 H2O + 3 NADP(+) + hydrogen selenide <=> 5 H(+) + selenous acid + 3 NADPH  (intracellular)
   Genes: EAT1b_0771 or EAT1b_0876 or EAT1b_2304 or EAT1b_2981
   KEGG R03596

2. Selenomethionine:tRNAMet ligase (AMP-forming) (MNXR59708_i), EC 6.1.1.10
   diphosphate(3-) + AMP + Sem-tRNA(Met) <=> L-selenomethionine + ATP + tRNA(Met)  (intracellular)
   Genes: EAT1b_0416 or EAT1b_1697
   KEGG R04773

3. L-selenocysteine selenide-lyase (L-alanine-forming) (MNXR57189_i), EC 4.4.1.16
   H(+) + L-alanine zwitterion + an oxidized electron acceptor + hydrogen selenide <=> AH2 + L-selenocysteine zwitterion  (intracellular)
   Genes: EAT1b_0803 or MetaCyc_GI4R_807_MONOMER
   KEGG R03599

4. Se-methyl-L-selenocysteine methaneselenol-lyase (deaminating; pyruvate-forming) (MNXR61123_i), EC 4.4.1.16
   H2O + Se-methyl-L-selenocysteine zwitterion <=> NH4(+) + pyruvate + methylselenol  (intracellular)
   Genes: EAT1b_0803
   KEGG R09366

5. methaneselenol:NADP+ oxidoreductase (MNXR61128_i), EC 1.8.1.9
   2 H2O + 2 NADP(+) + methylselenol <=> 2 H(+) + Methylselenic acid + 2 NADPH  (intracellular)
   Genes: EAT1b_0771 or EAT1b_0876 or EAT1b_2304 or EAT1b_2981
   KEGG R09372

6. Selenocystathionine L-homocysteine-lyase (deaminating) (MNXR15847_i), EC 4.4.1.8
   2 H(+) + NH4(+) + pyruvate + selenohomocysteine <=> 2 H(+) + L-selenocystathionine + H2O  (intracellular)
   Genes: EAT1b_0284 or EAT1b_0608
   KEGG R04941